Phenylacetate degradation in Agrococcus jejuensis

Class: Aromatic compound metabolism. Proteins placed by automatic annotation (unreviewed entries).

Member: phenylacetate--CoA ligase (EC 6.2.1.30). Genes: SAMN04489720_1400 (A0A1G8CUC3)
  2-phenylacetate + ATP + CoA = phenylacetyl-CoA + AMP + diphosphate [RHEA:20956]
